Pathway: Lysine degradation - Dendrobium catenatum
KEGG pathway dct00310
Organism: Dendrobium catenatum (Eukaryotes > Plants > Monocots > Orchid family)
Projected from a reference pathway through KEGG orthologs, so not all of it need apply to this organism.
Class: Metabolism > Amino acid metabolism

## Reactions
  Crotonoyl-CoA => (S)-3-Hydroxybutanoyl-CoA. (S)-3-Hydroxybutanoyl-CoA <=> Crotonoyl-CoA + H2O (R03026, EC 4.2.1.17). Catalysed by enoyl-CoA hydratase: 110114887.
  Acetoacetyl-CoA => Acetyl-CoA. 2 Acetyl-CoA <=> CoA + Acetoacetyl-CoA (R00238, EC 2.3.1.9). Catalysed by acetyl-CoA C-acetyltransferase: 110096518.
  L-Lysine => N6-(L-1,3-Dicarboxypropyl)-L-lysine. N6-(L-1,3-Dicarboxypropyl)-L-lysine + NADP+ + H2O <=> L-Lysine + 2-Oxoglutarate + NADPH + H+ (R00716, EC 1.5.1.8). Catalysed by alpha-aminoadipic semialdehyde synthase: 110110517.
  N6-(L-1,3-Dicarboxypropyl)-L-lysine <=> L-2-Aminoadipate 6-semialdehyde. N6-(L-1,3-Dicarboxypropyl)-L-lysine + NAD+ + H2O <=> L-Glutamate + L-2-Aminoadipate 6-semialdehyde + NADH + H+ (R02313, EC 1.5.1.9). Catalysed by alpha-aminoadipic semialdehyde synthase: 110110517.
  L-2-Aminoadipate 6-semialdehyde => L-2-Aminoadipate. L-2-Aminoadipate 6-semialdehyde + NAD+ + H2O <=> L-2-Aminoadipate + NADH + H+ (R03102, EC 1.2.1.31). Catalysed by aldehyde dehydrogenase family 7 member A1: 110096635.
  L-2-Aminoadipate 6-semialdehyde => L-2-Aminoadipate. L-2-Aminoadipate 6-semialdehyde + NADP+ + H2O <=> L-2-Aminoadipate + NADPH + H+ (R03103, EC 1.2.1.31). Catalysed by aldehyde dehydrogenase family 7 member A1: 110096635.
  [Dihydrolipoyllysine-residue succinyltransferase] S-glutaryldihydrolipoyllysine => Glutaryl-CoA. Glutaryl-CoA + Enzyme N6-(dihydrolipoyl)lysine <=> CoA + [Dihydrolipoyllysine-residue succinyltransferase] S-glutaryldihydrolipoyllysine (R02571, EC 2.3.1.61). Catalysed by 2-oxoglutarate dehydrogenase E2 component (dihydrolipoamide succinyltransferase): 110092156.
  Enzyme N6-(dihydrolipoyl)lysine => Enzyme N6-(lipoyl)lysine. Enzyme N6-(dihydrolipoyl)lysine + NAD+ <=> Enzyme N6-(lipoyl)lysine + NADH + H+ (R07618, EC 1.8.1.4). Catalysed by dihydrolipoyl dehydrogenase: 110095512, 110102690, 110102387.
  L-Pipecolate => (S)-2,3,4,5-Tetrahydropyridine-2-carboxylate. L-Pipecolate + Oxygen <=> (S)-2,3,4,5-Tetrahydropyridine-2-carboxylate + Hydrogen peroxide (R02204, EC 1.5.3.7). Catalysed by sarcosine oxidase / L-pipecolate oxidase: 110093473, 110110148.
  Protein lysine => Protein N6-methyl-L-lysine. Protein lysine + S-Adenosyl-L-methionine <=> Protein N6-methyl-L-lysine + S-Adenosyl-L-homocysteine (R03875, EC 2.1.1.354, 2.1.1.355, 2.1.1.356, 2.1.1.357, 2.1.1.368, 2.1.1.369, 2.1.1.60). Catalysed by [histone H3]-lysine9 N-trimethyltransferase EHMT: 110103468, 110111597, 110101480; [histone H3]-lysine4/36 N-trimethyltransferase SMYD: 110098638; [histone H3]-lysine27 N-trimethyltransferase EZH2: 110098601; [histone H3]-lysine36 N-dimethyltransferase SETMAR: 110096832; calmodulin-lysine N-methyltransferase: 110104296; [histone H3]-lysine4 N-trimethyltransferase ATXR3: 110093028; [histone H3]-lysine9 N-dimethyltransferase: 110100064, 110091884; [histone H3]-lysine27 N-methyltransferase: 110100023, 110107042, 110102586.
  Protein N6-methyl-L-lysine => Protein N6,N6-dimethyl-L-lysine. S-Adenosyl-L-methionine + Protein N6-methyl-L-lysine <=> S-Adenosyl-L-homocysteine + Protein N6,N6-dimethyl-L-lysine (R04866, EC 2.1.1.354, 2.1.1.355, 2.1.1.356, 2.1.1.357, 2.1.1.368, 2.1.1.60). Catalysed by [histone H3]-lysine9 N-trimethyltransferase EHMT: 110103468, 110111597, 110101480; [histone H3]-lysine4/36 N-trimethyltransferase SMYD: 110098638; [histone H3]-lysine27 N-trimethyltransferase EZH2: 110098601; [histone H3]-lysine36 N-dimethyltransferase SETMAR: 110096832; calmodulin-lysine N-methyltransferase: 110104296; [histone H3]-lysine4 N-trimethyltransferase ATXR3: 110093028; [histone H3]-lysine9 N-dimethyltransferase: 110100064, 110091884.
  Protein N6,N6-dimethyl-L-lysine => Protein N6,N6,N6-trimethyl-L-lysine. S-Adenosyl-L-methionine + Protein N6,N6-dimethyl-L-lysine <=> S-Adenosyl-L-homocysteine + Protein N6,N6,N6-trimethyl-L-lysine (R04867, EC 2.1.1.354, 2.1.1.355, 2.1.1.356, 2.1.1.60). Catalysed by [histone H3]-lysine9 N-trimethyltransferase EHMT: 110103468, 110111597, 110101480; [histone H3]-lysine4/36 N-trimethyltransferase SMYD: 110098638; [histone H3]-lysine27 N-trimethyltransferase EZH2: 110098601; calmodulin-lysine N-methyltransferase: 110104296; [histone H3]-lysine4 N-trimethyltransferase ATXR3: 110093028.
  4-Trimethylammoniobutanal => 4-Trimethylammoniobutanoate. 4-Trimethylammoniobutanal + NAD+ + H2O <=> 4-Trimethylammoniobutanoate + NADH + H+ (R03283, EC 1.2.1.3). Catalysed by aldehyde dehydrogenase (NAD+): 110108951, 110108968, 110093212, 110114830, 110095358, 110104263; aldehyde dehydrogenase family 7 member A1: 110096635.
